Organism: Rattus norvegicus (translated from human by orthology)
Modification: phosphorylation
Evidence: text mining, prediction, high-throughput screens or automatic expansion of pathway diagrams; not curated as such by hand; the effect may be indirect

Proteins and sites reported downstream:
Cdkn1b: Ser10 [REACH, Sparser; PMID 31754404]
Ptk2: Tyr576 [Sparser; PMID 15707572]

Upstream protein: A0A096MJT0